Organism: Actinomyces massiliensis F0489. Proteins placed by automatic annotation (unreviewed entries).

Sub-pathway: FMN from riboflavin (ATP route)
Step 1 of 1: riboflavin kinase (EC 2.7.1.26); FAD synthase (EC 2.7.7.2). Genes: HMPREF1318_2405 (J0N5I7)
  riboflavin + ATP = FMN + ADP + H(+) [RHEA:14357]
  FMN + ATP + H(+) = FAD + diphosphate [RHEA:17237]

Pathway: FMN biosynthesis (cofactor biosynthesis) in Actinomyces massiliensis F0489.
